# Bacterial invasion of epithelial cells - Caloenas nicobarica (Nicobar pigeon)
KEGG pathway cnic05100
Organism: Caloenas nicobarica (Nicobar pigeon) (Eukaryotes > Animals > Birds > other Neoaves)
Genes are placed on KEGG's reference pathway by orthology. The organism may not use every step.
Only part of this genome's gene assignments is listed here.
Class: Human Diseases > Infectious disease: bacterial

## Interactions and regulation (reference wiring, genes placed by orthology)
* Key: -> activation, -| inhibition, => induced expression, =| repressed expression, --- binding, -+- dissociation, ..> indirect effect, -/- lost interaction, ... state change.
* 135991838 [CDH1] -> CTNNB1
* CTNNB1 is linked to CTNNA2/CTNNA3/CTNNA1 and ARHGAP10 (relation type not given)
* ARHGAP10 -> ACTB/ACTG1/135992397 [ACTB_G1]
* CBL ubiquitinates MET
* MET phosphorylates GAB1
* GAB1 -> PIK3R2 group (PIK3R2, PIK3R1, PIK3R3, PIK3CB, PIK3CA, PIK3CD); CRKL/CRK
* PIK3R2 group -> CDC42
* CDC42 -> WASL
* WASL -> ACTR2 group (ACTR2, ACTR3B, ACTR3, ARPC5L, ARPC5, ARPC4, ARPC3, ARPC1B, ARPC1A, ARPC2)
* ACTR2 group -> ACTB/ACTG1/135992397 [ACTB_G1]
* CRKL/CRK -> DOCK1
* DOCK1 -> RAC1
* RAC1 -> WASF1/WASF2
* WASF1/WASF2 -> ACTR2 group
* SRC -> CTTN/135985031 [CTTN]; PTK2
* CTTN/135985031 [CTTN] -> DNM1/DNM3/DNM2
* PTK2 -> BCAR1
* BCAR1 phosphorylates PXN
* PXN -> ACTB/ACTG1/135992397 [ACTB_G1]
* FN1 -> ITGA5/ITGB1
* ITGA5/ITGB1 -> ILK
* ILK phosphorylates PXN
* ARHGEF26 -> RHOG/135993478 [RHOG]
* RHOG/135993478 [RHOG] -> ELMO1/ELMO2/ELMO3
* ELMO1/ELMO2/ELMO3 -> DOCK1
* RHOA -> ACTB/ACTG1/135992397 [ACTB_G1]
* VCL -> ACTB/ACTG1/135992397 [ACTB_G1]

## Genes
* PIK3CB (135991326): phosphatidylinositol-4,5-bisphosphate 3-kinase catalytic subunit alpha/beta/delta [K00922; EC 2.7.1.153]
* PIK3CA (135991656): phosphatidylinositol-4,5-bisphosphate 3-kinase catalytic subunit alpha/beta/delta [K00922; EC 2.7.1.153]
* PIK3CD (135997453): phosphatidylinositol-4,5-bisphosphate 3-kinase catalytic subunit alpha/beta/delta [K00922; EC 2.7.1.153]
* DNM1 (135996443): dynamin 1/3 [K01528; EC 3.6.5.5]
* DNM3 (135996731): dynamin 1/3 [K01528; EC 3.6.5.5]
* CTNNB1 (135985450): catenin beta 1 [K02105]
* PIK3R2 (135999029): phosphoinositide-3-kinase regulatory subunit alpha/beta/delta [K02649]
* PIK3R1 (136001334): phosphoinositide-3-kinase regulatory subunit alpha/beta/delta [K02649]
* PIK3R3 (136001359): phosphoinositide-3-kinase regulatory subunit alpha/beta/delta [K02649]
* RAC1 (135994186): Ras-related C3 botulinum toxin substrate 1 [K04392]
* CDC42 (135997338): cell division control protein 42 [K04393]
* CRKL (135995273): C-crk adapter molecule crk [K04438]
* CRK (135995778): C-crk adapter molecule crk [K04438]
* RHOA (135993258): Ras homolog gene family, member A [K04513]
* CLTA (136001638): clathrin light chain A [K04644]
* CLTB (135993892): clathrin light chain B [K04645]
* CLTCL1 (135995323): clathrin heavy chain [K04646]
* CLTC (135995495): clathrin heavy chain [K04646]
* CBL (135998831): E3 ubiquitin-protein ligase CBL [K04707; EC 2.3.2.27]
* MET (135987092): proto-oncogene tyrosine-protein kinase Met [K05099; EC 2.7.10.1]
* 135991838: cadherin 1, type 1, E-cadherin [K05689]
* CTNNA2 (135987912): catenin alpha [K05691]
* CTNNA3 (135990769): catenin alpha [K05691]
* CTNNA1 (135993777): catenin alpha [K05691]
* 135992397: actin beta/gamma 1 [K05692]
* ACTB (135994145): actin beta/gamma 1 [K05692]
* ACTG1 (135995915): actin beta/gamma 1 [K05692]
* VCL (135991010): vinculin [K05700]
* SRC (135994674): tyrosine-protein kinase Src [K05704; EC 2.7.10.2]
* FN1 (135990527): fibronectin 1 [K05717]
* ITGB1 (135984791): integrin beta 1 [K05719]
* PTK2 (135984818): focal adhesion kinase 1 [K05725; EC 2.7.10.2]
* BCAR1 (135991998): breast cancer anti-estrogen resistance 1 [K05726]
* WASF2 (135997773): WAS protein family, member 2 [K05748]
* WASF1 (135987376): WAS protein family, member 1 [K05753]
* ARPC5L (135996490): actin related protein 2/3 complex, subunit 5 [K05754]
* ARPC5 (135996802): actin related protein 2/3 complex, subunit 5 [K05754]
* ARPC4 (135993228): actin related protein 2/3 complex, subunit 4 [K05755]
* ARPC3 (135995426): actin related protein 2/3 complex, subunit 3 [K05756]
* ARPC1B (135994271): actin related protein 2/3 complex, subunit 1A/1B [K05757]
* ARPC1A (135994490): actin related protein 2/3 complex, subunit 1A/1B [K05757]
* ARPC2 (135990378): actin related protein 2/3 complex, subunit 2 [K05758]
* PXN (135995328): paxillin [K05760]
* 135985031: cortactin [K06106]
* CTTN (135989456): cortactin [K06106]
* ILK (135996000): integrin-linked kinase [K06272; EC 2.7.11.1]
* CAV1 (135991588): caveolin 1 [K06278]
* SHC1 (136000144): SHC-transforming protein 1 [K06279]
* ITGA5 (136000432): integrin alpha 5 [K06484]
* RHOG (135987173): Ras homolog gene family, member G [K07863]
* 135993478: Ras homolog gene family, member G [K07863]
* GAB1 (135988587): GRB2-associated-binding protein 1 [K09593]
* ELMO1 (135985326): engulfment and cell motility protein 1 [K12366]
* CAV2 (135993400): caveolin 2 [K12958]
* CAV3 (135993001): caveolin 3 [K12959]
* DOCK1 (135991171): dedicator of cytokinesis protein 1 [K13708]
* MAD2L2 (135997333): mitotic spindle assembly checkpoint protein MAD2B [K13728]
* ARHGAP10 (135987897): Rho GTPase-activating protein 10 [K13736]
* CD2AP (135987673): CD2-associated protein [K13738]
* ARHGEF26 (135991315): Rho guanine nucleotide exchange factor 26 [K13744]
* SEPTIN12 (135994187): septin 3/9/12 [K16938]
* SEPTIN9 (135996158): septin 3/9/12 [K16938]
* SEPTIN3 (136003196): septin 3/9/12 [K16938]
* SEPTIN11 (135988141): septin 6/8/11 [K16939]
* SEPTIN6 (135993347): septin 6/8/11 [K16939]
* SEPTIN8 (135993782): septin 6/8/11 [K16939]
* SEPTIN2 (135991309): septin 2 [K16942]
* 135995320: septin 2 [K16942]
* ACTR2 (135986803): actin-related protein 2 [K17260]
* SHC2 (135998941): SHC-transforming protein 2 [K17447]
* SHC3 (136001527): SHC-transforming protein 3 [K17448]
* SHC4 (135992401): SHC-transforming protein 4 [K17449]
* ACTR3B (135985206): actin-related protein 3 [K18584]
* ACTR3 (135990138): actin-related protein 3 [K18584]
* ELMO2 (135994636): engulfment and cell motility protein 2 [K18985]
* ELMO3 (135991946): engulfment and cell motility protein 3 [K19241]
* DNM2 (136000897): dynamin 2 [K23484; EC 3.6.5.5]
* WASL (135987410): neural Wiskott-Aldrich syndrome protein [K23612]
